RrC18251_p1 targets
Raphanus raphanistrum, PlantRegMap

Method: promoter scan with the factor's binding motif, no further support

Genes with the motif in their promoter (2541):
RrC595_p6 RrC10019_p1 RrC2615_p3 RrC5578_p2 RrC128_p10 RrC4628_p3 RrC951_p6 RrC4000_p1 RrC6782_p1 RrC555_p1 RrC829_p5 RrC57167_p1 RrC13606_p1 RrC296_p4 RrC32_p9 RrC538_p7 RrC931_p4 RrC23567_p1 RrC20897_p1 RrC11614_p1 RrC547_p3 RrC37_p9 RrC16132_p1 RrC11446_p1 RrC641_p2
RrC16490_p1 RrC12418_p1 RrC3775_p3 RrC1336_p1 RrC9301_p2 RrC110_p4 RrC24034_p1 RrC17113_p1 RrC5021_p1 RrC19732_p1 RrC614_p9 RrC2458_p6 RrC29602_p1 RrC8334_p1 RrC7552_p1 RrC953_p3 RrC774_p4 RrC6012_p1 RrC2009_p3 RrC332_p3 RrC9470_p1 RrC418_p1 RrC597_p4 RrC70_p4 RrC46_p3
RrC7_p15 RrC1018_p4 RrC28815_p1 RrC12761_p1 RrC2004_p2 RrC15939_p2 RrC914_p3 RrC15351_p1 RrC2294_p3 RrC780_p3 RrC8888_p1 RrC809_p3 RrC1523_p2 RrC20718_p2 RrC2184_p1 RrC11909_p2 RrC13129_p1 RrC1497_p1 RrC240_p3 RrC15916_p1 RrC7326_p1 RrC487_p1 RrC27448_p1 RrC305_p5 RrC499_p5
RrC7781_p3 RrC12757_p3 RrC1313_p4 RrC962_p5 RrC1949_p1 RrC8259_p1 RrC2254_p2 RrC54_p8 RrC1657_p3 RrC845_p2 RrC12988_p1 RrC1981_p5 RrC21122_p1 RrC4069_p2 RrC13267_p1 RrC4195_p6 RrC380_p10 RrC196_p8 RrC18878_p1 RrC6947_p3 RrC3758_p2 RrC1317_p4 RrC4252_p2 RrC1777_p5 RrC25463_p1
RrC17516_p1 RrC469_p2 RrC5057_p1 RrC4447_p2 RrC435_p5 RrC2658_p1 RrC1051_p4 RrC15646_p1 RrC33670_p1 RrC6808_p4 RrC17005_p1 RrC7019_p1 RrC2307_p2 RrC174_p7 RrC2053_p3 RrC9262_p4 RrC18984_p2 RrC13510_p1 RrC20059_p2 RrC135_p7 RrC455_p8 RrC8815_p1 RrC25625_p1 RrC908_p7 RrC9350_p1
RrC27577_p1 RrC32308_p1 RrC22732_p1 RrC1366_p4 RrC6232_p1 RrC2924_p3 RrC660_p1 RrC598_p5 RrC8561_p2 RrC16604_p1 RrC11666_p2 RrC1095_p4 RrC7852_p4 RrC4289_p4 RrC310_p2 RrC5283_p1 RrC1022_p1 RrC754_p8 RrC30333_p1 RrC1148_p4 RrC11615_p1 RrC24124_p1 RrC8736_p1 RrC6356_p1 RrC59_p7
RrC9124_p2 RrC18310_p1 RrC4892_p2 RrC791_p4 RrC3771_p1 RrC1190_p2 RrC6071_p2 RrC14488_p2 RrC4210_p1 RrC1336_p2 RrC1883_p2 RrC17316_p1 RrC21704_p1 RrC17849_p2 RrC4501_p1 RrC3089_p1 RrC5584_p3 RrC2231_p3 RrC4782_p3 RrC70_p12 RrC796_p5 RrC4391_p1 RrC19395_p2 RrC153_p8 RrC7181_p1
RrC272_p9 RrC700_p6 RrC2763_p4 RrC685_p6 RrC716_p4 RrC2556_p2 RrC33177_p1 RrC1574_p3 RrC2545_p3 RrC17935_p1 RrC11491_p1 RrC2561_p1 RrC125_p4 RrC18868_p1 RrC26108_p1 RrC781_p2 RrC3364_p5 RrC16992_p1 RrC1181_p4 RrC1192_p4 RrC16317_p1 RrC705_p2 RrC7_p9 RrC8355_p1 RrC602_p5
RrC2157_p3 RrC16301_p1 RrC538_p6 RrC5837_p3 RrC231_p8 RrC14779_p2 RrC34520_p1 RrC1086_p2 RrC23_p11 RrC5788_p3 RrC2193_p2 RrC530_p5 RrC163_p6 RrC3998_p3 RrC5063_p2 RrC7921_p5 RrC3799_p2 RrC396_p11 RrC3458_p2 RrC13873_p1 RrC5898_p1 RrC3203_p2 RrC2935_p4 RrC12645_p2 RrC8258_p1
RrC26613_p1 RrC4488_p2 RrC8230_p1 RrC128_p2 RrC9429_p2 RrC266_p2 RrC1450_p6 RrC2076_p2 RrC852_p5 RrC27014_p1 RrC13658_p1 RrC1931_p1 RrC7255_p3 RrC219_p2 RrC34315_p1 RrC46022_p1 RrC3129_p2 RrC2249_p1 RrC3933_p2 RrC14626_p1 RrC8329_p1 RrC6146_p3 RrC33_p4 RrC1271_p4 RrC2126_p3
RrC20858_p1 RrC4526_p2 RrC1946_p4 RrC10044_p2 RrC2688_p1 RrC546_p1 RrC345_p2 RrC1635_p7 RrC21789_p1 RrC10599_p1 RrC5351_p1 RrC2414_p2 RrC5155_p2 RrC2575_p3 RrC829_p1 RrC1721_p6 RrC8545_p2 RrC4817_p3 RrC7337_p1 RrC881_p3 RrC53_p2 RrC3308_p2 RrC421_p9 RrC28672_p1 RrC701_p3
RrC28388_p1 RrC6861_p4 RrC5148_p2 RrC74_p4 RrC5984_p1 RrC8776_p1 RrC437_p1 RrC10727_p1 RrC899_p2 RrC2245_p1 RrC6152_p1 RrC313_p11 RrC4712_p1 RrC24569_p1 RrC5710_p1 RrC1092_p2 RrC19651_p1 RrC561_p2 RrC2090_p5 RrC517_p2 RrC2971_p2 RrC1953_p4 RrC13787_p1 RrC11528_p1 RrC3183_p1
RrC130_p4 RrC11958_p2 RrC1647_p2 RrC10585_p2 RrC3559_p3 RrC417_p7 RrC15209_p1 RrC12477_p1 RrC19977_p1 RrC15097_p2 RrC18778_p1 RrC15723_p1 RrC3802_p1 RrC68_p12 RrC21000_p1 RrC82_p3 RrC2144_p2 RrC6670_p1 RrC63447_p1 RrC6968_p2 RrC5966_p1 RrC928_p1 RrC18862_p1 RrC123_p1 RrC9978_p1
RrC52_p10 RrC5521_p1 RrC4840_p2 RrC2445_p5 RrC663_p2 RrC823_p5 RrC6153_p1 RrC3036_p2 RrC7452_p1 RrC32694_p1 RrC14140_p1 RrC2800_p2 RrC8000_p1 RrC2576_p1 RrC2188_p3 RrC3601_p1 RrC4766_p3 RrC22509_p1 RrC2869_p1 RrC41194_p1 RrC5349_p1 RrC288_p9 RrC283_p10 RrC10678_p1 RrC456_p7
RrC1904_p5 RrC55_p3 RrC2141_p3 RrC3066_p4 RrC13761_p1 RrC4249_p1 RrC5130_p1 RrC533_p3 RrC3705_p1 RrC2828_p3 RrC83_p12 RrC8188_p2 RrC2978_p4 RrC1171_p1 RrC9205_p3 RrC2059_p5 RrC725_p3 RrC1326_p3 RrC21836_p1 RrC3333_p3 RrC419_p4 RrC2024_p1 RrC3353_p2 RrC295_p10 RrC2281_p2
RrC10630_p1 RrC36386_p1 RrC430_p6 RrC371_p1 RrC11712_p1 RrC1580_p4 RrC1837_p2 RrC1101_p2 RrC769_p3 RrC5944_p1 RrC1539_p4 RrC1916_p1 RrC18258_p2 RrC4222_p2 RrC24893_p1 RrC26360_p1 RrC3789_p1 RrC298_p2 RrC2512_p1 RrC1145_p8 RrC7839_p1 RrC14531_p1 RrC7266_p1 RrC11494_p2 RrC19803_p1
RrC19905_p1 RrC4040_p2 RrC2562_p2 RrC6204_p1 RrC854_p4 RrC6400_p1 RrC8634_p1 RrC6691_p2 RrC12555_p1 RrC4846_p5 RrC310_p9 RrC2003_p3 RrC48_p7 RrC585_p3 RrC7837_p2 RrC5792_p2 RrC24234_p1 RrC310_p10 RrC16_p13 RrC8307_p1 RrC11210_p2 RrC17361_p1 RrC71_p1 RrC19386_p1 RrC2613_p1
RrC2068_p4 RrC28373_p1 RrC5793_p3 RrC7148_p2 RrC1479_p1 RrC2244_p2 RrC14373_p1 RrC48_p17 RrC2155_p1 RrC1660_p7 RrC439_p5 RrC1406_p5 RrC801_p4 RrC273_p4 RrC317_p5 RrC8464_p1 RrC10090_p1 RrC1196_p4 RrC7450_p2 RrC7770_p2 RrC9293_p1 RrC19400_p1 RrC1205_p1 RrC2788_p2 RrC1544_p5
RrC56176_p1 RrC342_p9 RrC4879_p3 RrC2381_p2 RrC4491_p3 RrC2090_p1 RrC93_p6 RrC671_p3 RrC2894_p4 RrC2287_p1 RrC8494_p2 RrC19662_p1 RrC13595_p2 RrC13253_p1 RrC13229_p1 RrC1402_p4 RrC2146_p1 RrC5941_p3 RrC2228_p1 RrC3945_p3 RrC31026_p1 RrC6010_p2 RrC8545_p1 RrC13208_p2 RrC2726_p3
RrC971_p2 RrC10173_p1 RrC4416_p4 RrC4102_p2 RrC3505_p3 RrC7100_p2 RrC523_p5 RrC2058_p3 RrC2335_p3 RrC13378_p1 RrC14786_p1 RrC8581_p2 RrC6782_p2 RrC2972_p4 RrC6204_p2 RrC12033_p3 RrC28007_p1 RrC62_p6 RrC1612_p3 RrC11030_p3 RrC1707_p2 RrC9633_p1 RrC2978_p3 RrC315_p8 RrC2290_p3
RrC2462_p3 RrC6160_p2 RrC17019_p1 RrC7310_p1 RrC2092_p5 RrC3945_p4 RrC3253_p4 RrC2856_p5 RrC19747_p1 RrC46746_p1 RrC7133_p2 RrC807_p2 RrC7671_p1 RrC289_p7 RrC3379_p2 RrC1492_p1 RrC21279_p1 RrC765_p1 RrC9627_p1 RrC8554_p1 RrC4823_p2 RrC731_p4 RrC25550_p1 RrC3813_p4 RrC3305_p3
RrC4063_p2 RrC27801_p1 RrC628_p3 RrC2903_p1 RrC173_p12 RrC1798_p5 RrC13242_p1 RrC45208_p1 RrC4780_p1 RrC781_p5 RrC283_p7 RrC12439_p1 RrC25353_p1 RrC5998_p2 RrC1531_p6 RrC9645_p1 RrC41836_p1 RrC2093_p3 RrC635_p9 RrC6857_p1 RrC1543_p1 RrC8_p13 RrC19560_p1 RrC3752_p4 RrC1340_p5
RrC415_p5 RrC7114_p2 RrC671_p2 RrC887_p2 RrC3533_p1 RrC12153_p1 RrC1125_p3 RrC5161_p2 RrC328_p1 RrC10700_p2 RrC5721_p1 RrC10895_p1 RrC3135_p3 RrC8807_p1 RrC228_p10 RrC20507_p1 RrC33_p9 RrC17717_p1 RrC4001_p1 RrC1095_p6 RrC14327_p2 RrC1947_p3 RrC543_p3 RrC2746_p2 RrC2537_p4
RrC1284_p7 RrC1_p8 RrC7880_p1 RrC4995_p1 RrC5725_p1 RrC8095_p2 RrC30783_p1 RrC24395_p1 RrC7037_p2 RrC2908_p3 RrC7589_p2 RrC11310_p1 RrC1025_p4 RrC1516_p6 RrC482_p4 RrC7351_p1 RrC5793_p2 RrC4663_p5 RrC2438_p2 RrC18805_p1 RrC19761_p2 RrC377_p10 RrC809_p5 RrC2783_p2 RrC1472_p1
RrC8360_p1 RrC46_p4 RrC131_p8 RrC19433_p1 RrC5799_p2 RrC2819_p4 RrC5440_p3 RrC500_p6 RrC9802_p2 RrC544_p6 RrC1492_p3 RrC2993_p2 RrC13127_p1 RrC7_p8 RrC9715_p3 RrC331_p5 RrC5504_p1 RrC5874_p1 RrC21035_p1 RrC9908_p2 RrC83_p11 RrC13_p11 RrC663_p3 RrC15_p5 RrC976_p2
RrC9_p7 RrC28046_p1 RrC567_p4 RrC11248_p1 RrC243_p1 RrC218_p1 RrC9585_p1 RrC24061_p1 RrC3630_p1 RrC513_p4 RrC10883_p2 RrC22_p2 RrC6975_p1 RrC250_p3 RrC35538_p1 RrC6267_p1 RrC21342_p1 RrC4649_p2 RrC4300_p2 RrC12106_p2 RrC6673_p1 RrC1522_p1 RrC801_p5 RrC11993_p2 RrC622_p2
RrC4379_p3 RrC1197_p1 RrC15452_p2 RrC753_p2 RrC13190_p1 RrC8_p12 RrC2901_p4 RrC2093_p4 RrC179_p3 RrC286_p9 RrC198_p11 RrC15946_p2 RrC23189_p1 RrC7941_p3 RrC2956_p2 RrC5975_p2 RrC6279_p2 RrC14285_p1 RrC10316_p1 RrC59_p1 RrC1774_p1 RrC11530_p1 RrC14269_p1 RrC565_p7 RrC1472_p4
RrC517_p3 RrC5935_p2 RrC13522_p1 RrC6461_p1 RrC3144_p4 RrC3926_p1 RrC4350_p2 RrC411_p4 RrC2779_p2 RrC7167_p2 RrC10490_p1 RrC9587_p1 RrC3154_p2 RrC4692_p1 RrC845_p1 RrC651_p2 RrC3690_p2 RrC3088_p2 RrC2872_p1 RrC17472_p1 RrC13155_p1 RrC2671_p4 RrC5323_p3 RrC1183_p3 RrC21618_p1
RrC2121_p2 RrC10342_p1 RrC1856_p1 RrC617_p2 RrC2661_p1 RrC2818_p2 RrC3507_p4 RrC192_p10 RrC12275_p1 RrC2102_p4 RrC10347_p1 RrC16966_p1 RrC246_p4 RrC5781_p1 RrC18_p11 RrC234_p6 RrC1835_p1 RrC42246_p1 RrC9527_p1 RrC10913_p2 RrC6105_p1 RrC576_p3 RrC9477_p1 RrC34573_p1 RrC6315_p1
RrC8503_p1 RrC2544_p1 RrC879_p4 RrC901_p8 RrC84_p1 RrC724_p1 RrC12888_p2 RrC3430_p4 RrC3388_p2 RrC14546_p1 RrC5656_p2 RrC3920_p5 RrC806_p7 RrC7765_p3 RrC9350_p2 RrC4553_p1 RrC10116_p1 RrC25730_p1 RrC37965_p1 RrC1448_p1 RrC1356_p2 RrC258_p3 RrC6683_p1 RrC19125_p1 RrC281_p9
RrC1836_p6 RrC32957_p1 RrC5167_p3 RrC138_p2 RrC4199_p3 RrC1095_p7 RrC1660_p5 RrC5756_p4 RrC3077_p3 RrC246_p2 RrC10293_p1 RrC540_p5 RrC2542_p3 RrC18331_p1 RrC779_p4 RrC132_p2 RrC28988_p1 RrC5024_p1 RrC17411_p1 RrC187_p4 RrC13331_p1 RrC1156_p6 RrC9695_p3 RrC1819_p1 RrC5087_p1
RrC17951_p1 RrC12884_p1 RrC8908_p1 RrC764_p6 RrC1412_p3 RrC610_p2 RrC3718_p3 RrC1491_p2 RrC3823_p2 RrC18312_p2 RrC8205_p1 RrC42_p4 RrC2506_p1 RrC1384_p2 RrC2287_p3 RrC833_p1 RrC4604_p2 RrC1088_p5 RrC24659_p1 RrC136_p9 RrC4157_p2 RrC20585_p1 RrC3984_p1 RrC292_p5 RrC5508_p1
RrC244_p4 RrC2172_p3 RrC18516_p1 RrC8206_p2 RrC2377_p2 RrC2330_p3 RrC729_p3 RrC11713_p1 RrC637_p4 RrC8937_p1 RrC12181_p1 RrC7470_p1 RrC15658_p1 RrC2903_p4 RrC2260_p4 RrC1777_p4 RrC1984_p3 RrC2600_p6 RrC2776_p1 RrC16107_p1 RrC14880_p1 RrC6257_p3 RrC12225_p1 RrC1966_p4 RrC8898_p1
RrC2108_p2 RrC4372_p2 RrC12401_p1 RrC3062_p3 RrC3924_p1 RrC506_p7 RrC2490_p1 RrC13806_p1 RrC3872_p1 RrC4332_p3 RrC4758_p2 RrC3086_p2 RrC5936_p1 RrC10253_p2 RrC10408_p1 RrC5451_p2 RrC921_p4 RrC493_p4 RrC20104_p1 RrC13027_p1 RrC1206_p4 RrC8905_p2 RrC11800_p1 RrC973_p5 RrC28848_p1
RrC102_p7 RrC7982_p1 RrC1038_p5 RrC2075_p1 RrC13239_p1 RrC40156_p1 RrC20502_p1 RrC1167_p1 RrC4122_p3 RrC4945_p2 RrC8670_p1 RrC148_p3 RrC6909_p1 RrC2671_p3 RrC4289_p2 RrC438_p5 RrC1372_p6 RrC11431_p1 RrC5275_p2 RrC1940_p3 RrC86_p8 RrC2269_p2 RrC31010_p1 RrC3548_p1 RrC12512_p1
RrC9648_p1 RrC23642_p1 RrC117_p1 RrC4949_p3 RrC404_p4 RrC1246_p6 RrC1579_p2 RrC3579_p2 RrC20870_p1 RrC6487_p2 RrC657_p2 RrC1998_p1 RrC7587_p1 RrC22060_p2 RrC1236_p2 RrC917_p1 RrC22251_p1 RrC13891_p1 RrC38182_p1 RrC21561_p1 RrC2383_p2 RrC2149_p1 RrC3338_p2 RrC11872_p2 RrC27608_p1
RrC14656_p2 RrC23021_p1 RrC4270_p5 RrC9774_p2 RrC3861_p2 RrC2287_p4 RrC356_p4 RrC4594_p1 RrC53_p9 RrC1318_p6 RrC13701_p1 RrC11750_p1 RrC127_p3 RrC5611_p1 RrC5541_p4 RrC4967_p3 RrC965_p4 RrC5561_p4 RrC7499_p1 RrC4840_p1 RrC430_p4 RrC23_p13 RrC3962_p2 RrC6798_p4 RrC15095_p1
RrC230_p1 RrC20376_p1 RrC6517_p1 RrC3264_p1 RrC4393_p3 RrC1092_p3 RrC17821_p2 RrC7611_p1 RrC5235_p3 RrC289_p6 RrC14711_p1 RrC2632_p3 RrC2973_p4 RrC2098_p3 RrC909_p2 RrC17964_p1 RrC16461_p1 RrC25231_p1 RrC15134_p2 RrC3400_p1 RrC4896_p1 RrC1881_p6 RrC1609_p6 RrC5979_p3 RrC8063_p1
RrC135_p5 RrC1379_p2 RrC14297_p1 RrC29_p12 RrC7030_p1 RrC652_p4 RrC5405_p1 RrC2067_p2 RrC354_p3 RrC1013_p7 RrC187_p6 RrC2452_p4 RrC6475_p3 RrC1729_p3 RrC3973_p1 RrC32744_p1 RrC1508_p4 RrC8813_p2 RrC12189_p1 RrC1113_p4 RrC27369_p1 RrC9688_p1 RrC1364_p1 RrC7220_p1 RrC6855_p3
RrC320_p4 RrC111_p3 RrC27714_p1 RrC1152_p3 RrC8168_p2 RrC687_p4 RrC39065_p1 RrC14309_p1 RrC4195_p4 RrC7357_p1 RrC2174_p2 RrC2481_p3 RrC5268_p1 RrC7765_p2 RrC1198_p5 RrC2862_p2 RrC23_p14 RrC4793_p2 RrC1283_p5 RrC5541_p3 RrC57_p6 RrC17138_p2 RrC10253_p1 RrC14287_p2 RrC304_p3
RrC5795_p4 RrC1206_p3 RrC4022_p1 RrC6334_p4 RrC37525_p1 RrC102_p6 RrC15910_p1 RrC23120_p1 RrC6323_p1 RrC21256_p2 RrC1755_p6 RrC9719_p1 RrC16312_p1 RrC1095_p3 RrC1582_p1 RrC54385_p1 RrC1251_p2 RrC1073_p2 RrC10139_p1 RrC14827_p1 RrC6413_p2 RrC1020_p2 RrC17860_p1 RrC466_p1 RrC3551_p1
RrC11971_p1 RrC7541_p2 RrC5980_p1 RrC5440_p2 RrC662_p5 RrC4818_p1 RrC1019_p2 RrC5342_p1 RrC426_p8 RrC227_p3 RrC168_p2 RrC3225_p1 RrC530_p1 RrC1192_p2 RrC21220_p1 RrC17472_p2 RrC530_p9 RrC1005_p2 RrC1686_p3 RrC5510_p2 RrC6653_p2 RrC4229_p3 RrC1153_p6 RrC2001_p2 RrC21502_p1
RrC26516_p1 RrC23600_p1 RrC916_p4 RrC1051_p2 RrC2600_p2 RrC21582_p1 RrC16479_p2 RrC12384_p2 RrC7520_p1 RrC20018_p1 RrC1243_p1 RrC11010_p1 RrC3341_p4 RrC997_p5 RrC19124_p1 RrC7034_p4 RrC949_p6 RrC4565_p5 RrC7274_p1 RrC332_p1 RrC5980_p2 RrC1886_p1 RrC7138_p1 RrC2579_p2 RrC9426_p1
RrC1499_p1 RrC6463_p3 RrC9906_p2 RrC6468_p1 RrC9694_p1 RrC3153_p6 RrC28757_p2 RrC6186_p2 RrC1605_p2 RrC623_p5 RrC216_p6 RrC9359_p1 RrC10259_p2 RrC9_p12 RrC22568_p1 RrC938_p6 RrC14849_p1 RrC4091_p3 RrC17712_p1 RrC1514_p4 RrC8948_p1 RrC13671_p1 RrC1584_p3 RrC8531_p1 RrC10654_p1
RrC468_p2 RrC22240_p1 RrC28_p11 RrC863_p2 RrC2528_p2 RrC1743_p4 RrC3342_p2 RrC1082_p1 RrC1708_p3 RrC5873_p1 RrC7228_p2 RrC1239_p4 RrC3774_p1 RrC142_p1 RrC918_p4 RrC658_p3 RrC42_p5 RrC21224_p2 RrC1427_p3 RrC715_p1 RrC860_p3 RrC11282_p2 RrC2983_p1 RrC2418_p3 RrC1235_p4
RrC27524_p1 RrC600_p6 RrC6339_p1 RrC5604_p1 RrC1383_p1 RrC5457_p1 RrC421_p8 RrC8224_p1 RrC9734_p2 RrC290_p9 RrC15635_p1 RrC2589_p4 RrC21438_p1 RrC2077_p1 RrC29074_p1 RrC2500_p1 RrC20030_p1 RrC11044_p1 RrC1822_p1 RrC299_p3 RrC2604_p3 RrC398_p2 RrC7525_p2 RrC22393_p1 RrC682_p2
RrC4130_p2 RrC16450_p1 RrC1346_p3 RrC39_p1 RrC1758_p7 RrC4934_p1 RrC5877_p1 RrC11827_p3 RrC14207_p1 RrC7580_p2 RrC195_p1 RrC1962_p1 RrC2183_p1 RrC1897_p5 RrC4184_p2 RrC114_p3 RrC5282_p3 RrC22202_p1 RrC41910_p1 RrC8057_p2 RrC3312_p1 RrC8653_p1 RrC48_p16 RrC20619_p1 RrC36061_p1
RrC1099_p3 RrC7304_p2 RrC44_p9 RrC2_p12 RrC2293_p3 RrC901_p1 RrC1_p12 RrC7770_p3 RrC5485_p1 RrC4270_p6 RrC2360_p1 RrC9212_p2 RrC10551_p1 RrC668_p1 RrC2713_p1 RrC7573_p1 RrC3094_p2 RrC3519_p2 RrC4082_p3 RrC3128_p1 RrC10079_p5 RrC11858_p1 RrC4193_p1 RrC10265_p1 RrC6634_p1
RrC7102_p1 RrC1585_p2 RrC3616_p4 RrC5312_p1 RrC768_p5 RrC3995_p4 RrC6870_p2 RrC9622_p2 RrC7008_p1 RrC9903_p2 RrC685_p7 RrC3242_p2 RrC1554_p1 RrC17325_p2 RrC9653_p1 RrC3_p2 RrC10108_p3 RrC4939_p2 RrC275_p1 RrC7121_p2 RrC10438_p3 RrC16149_p1 RrC465_p7 RrC2088_p1 RrC9120_p2
RrC86_p15 RrC2148_p2 RrC6840_p3 RrC49486_p1 RrC30486_p1 RrC20059_p1 RrC2461_p4 RrC6478_p2 RrC4853_p2 RrC7873_p1 RrC23904_p1 RrC1709_p3 RrC1817_p3 RrC683_p1 RrC5839_p1 RrC3393_p2 RrC12540_p2 RrC13100_p1 RrC5050_p1 RrC1007_p4 RrC12665_p1 RrC21317_p1 RrC15175_p1 RrC1822_p3 RrC6639_p2
RrC783_p2 RrC8958_p2 RrC7704_p2 RrC5823_p1 RrC4595_p1 RrC1301_p4 RrC1756_p1 RrC31307_p1 RrC23385_p2 RrC53970_p1 RrC12283_p3 RrC23940_p1 RrC3475_p5 RrC11148_p3 RrC1859_p8 RrC19434_p1 RrC2832_p1 RrC11320_p4 RrC3474_p1 RrC12333_p2 RrC16076_p1 RrC26123_p1 RrC2328_p1 RrC38572_p1 RrC17244_p1
RrC1495_p3 RrC28768_p1 RrC4724_p3 RrC25511_p2 RrC647_p2 RrC2546_p4 RrC3914_p1 RrC902_p2 RrC4285_p1 RrC17074_p1 RrC10770_p1 RrC2114_p2 RrC4824_p1 RrC16999_p1 RrC3668_p2 RrC17675_p1 RrC1535_p2 RrC4700_p2 RrC22913_p1 RrC2548_p3 RrC11827_p4 RrC6463_p2 RrC370_p2 RrC2920_p1 RrC14432_p2
RrC8179_p1 RrC9860_p1 RrC1897_p3 RrC5259_p3 RrC9598_p1 RrC675_p3 RrC7031_p1 RrC1660_p6 RrC22350_p1 RrC57_p1 RrC2347_p1 RrC2373_p3 RrC7248_p2 RrC2511_p2 RrC533_p5 RrC1905_p3 RrC629_p9 RrC1311_p3 RrC4741_p3 RrC909_p3 RrC10583_p1 RrC3733_p2 RrC13928_p1 RrC1_p16 RrC5839_p3
RrC1717_p5 RrC321_p4 RrC3105_p3 RrC1124_p5 RrC9775_p2 RrC29774_p1 RrC3377_p2 RrC9362_p1 RrC126_p1 RrC807_p3 RrC1478_p1 RrC22003_p1 RrC1865_p4 RrC8026_p1 RrC777_p4 RrC5200_p1 RrC4665_p5 RrC1245_p1 RrC1044_p2 RrC8080_p1 RrC2903_p3 RrC3058_p1 RrC16243_p1 RrC6805_p1 RrC2095_p5
RrC5374_p1 RrC7014_p1 RrC5028_p1 RrC5551_p1 RrC23589_p1 RrC9169_p1 RrC12641_p1 RrC15748_p2 RrC12510_p3 RrC1990_p1 RrC47_p10 RrC5482_p3 RrC4465_p2 RrC58399_p1 RrC3232_p3 RrC622_p4 RrC1829_p3 RrC2694_p4 RrC28_p12 RrC6076_p2 RrC952_p2 RrC2426_p1 RrC3398_p3 RrC2206_p2 RrC3230_p1
RrC5511_p2 RrC4719_p1 RrC4193_p3 RrC5674_p1 RrC22846_p1 RrC10679_p1 RrC7_p13 RrC159_p4 RrC25768_p1 RrC3796_p3 RrC5132_p1 RrC6265_p1 RrC28584_p1 RrC1383_p5 RrC928_p3 RrC987_p5 RrC353_p10 RrC8311_p1 RrC7069_p1 RrC2283_p3 RrC9234_p1 RrC17697_p2 RrC8427_p2 RrC401_p1 RrC6579_p1
RrC1795_p4 RrC1195_p1 RrC4382_p5 RrC2213_p2 RrC5377_p1 RrC11624_p1 RrC38_p15 RrC4086_p1 RrC9054_p1 RrC3785_p2 RrC1432_p5 RrC3956_p3 RrC9752_p2 RrC295_p5 RrC862_p7 RrC1605_p5 RrC3133_p1 RrC48_p3 RrC6376_p1 RrC7858_p1 RrC417_p3 RrC6508_p3 RrC19222_p1 RrC12396_p2 RrC291_p4
RrC951_p5 RrC4505_p4 RrC6361_p3 RrC11043_p2 RrC2483_p3 RrC5999_p1 RrC11096_p1 RrC9883_p1 RrC1184_p3 RrC7463_p3 RrC3512_p2 RrC8823_p2 RrC10376_p3 RrC585_p5 RrC4526_p3 RrC2909_p5 RrC602_p4 RrC15407_p1 RrC3808_p1 RrC12580_p2 RrC10345_p1 RrC23764_p1 RrC8815_p2 RrC1555_p4 RrC17951_p2
RrC4222_p1 RrC577_p3 RrC2903_p2 RrC7750_p2 RrC9235_p1 RrC270_p3 RrC7169_p1 RrC488_p3 RrC4306_p1 RrC4143_p3 RrC16491_p2 RrC213_p3 RrC1805_p4 RrC4400_p1 RrC12857_p1 RrC2823_p4 RrC636_p4 RrC21263_p1 RrC11914_p1 RrC5804_p3 RrC38730_p1 RrC150_p5 RrC12404_p1 RrC21592_p1 RrC5839_p4
RrC892_p1 RrC22675_p2 RrC29948_p1 RrC1137_p2 RrC21540_p1 RrC3693_p3 RrC11580_p1 RrC9568_p1 RrC11084_p1 RrC721_p3 RrC4820_p1 RrC425_p10 RrC733_p5 RrC29168_p1 RrC362_p5 RrC5820_p3 RrC1843_p1 RrC7817_p1 RrC318_p3 RrC1956_p6 RrC499_p4 RrC1014_p2 RrC7243_p2 RrC48_p6 RrC2055_p6
RrC18312_p1 RrC10457_p1 RrC397_p4 RrC8466_p2 RrC6242_p2 RrC23848_p1 RrC380_p9 RrC10028_p1 RrC21389_p1 RrC2215_p3 RrC1583_p3 RrC1766_p3 RrC5585_p3 RrC6261_p2 RrC11100_p1 RrC5675_p3 RrC1659_p4 RrC9_p14 RrC17203_p1 RrC487_p4 RrC268_p7 RrC1150_p2 RrC5221_p2 RrC2364_p3 RrC11426_p1
RrC760_p6 RrC2644_p2 RrC13033_p1 RrC1159_p3 RrC2899_p4 RrC66_p5 RrC11332_p1 RrC1390_p3 RrC3720_p2 RrC32_p8 RrC1549_p4 RrC174_p9 RrC2432_p1 RrC15_p15 RrC23776_p1 RrC19508_p1 RrC2395_p4 RrC128_p3 RrC1173_p2 RrC1093_p3 RrC2412_p3 RrC875_p5 RrC824_p6 RrC2972_p5 RrC231_p7
RrC12510_p2 RrC8981_p1 RrC2331_p1 RrC461_p1 RrC2736_p2 RrC340_p10 RrC8233_p1 RrC4090_p3 RrC12036_p1 RrC7730_p2 RrC1364_p5 RrC4598_p1 RrC4131_p2 RrC15269_p1 RrC191_p3 RrC8909_p1 RrC19320_p1 RrC862_p5 RrC26605_p1 RrC2266_p2 RrC7582_p1 RrC3270_p2 RrC1200_p7 RrC7525_p1 RrC19800_p2
RrC946_p4 RrC12120_p1 RrC14743_p1 RrC964_p1 RrC1390_p4 RrC2798_p2 RrC506_p5 RrC8231_p3 RrC11_p12 RrC470_p5 RrC16497_p1 RrC8758_p1 RrC1440_p1 RrC1310_p5 RrC2107_p9 RrC340_p9 RrC5542_p1 RrC3219_p1 RrC158_p5 RrC13382_p1 RrC2332_p4 RrC11937_p2 RrC44_p3 RrC21561_p2 RrC23476_p1
RrC5147_p2 RrC5826_p3 RrC1420_p3 RrC10585_p1 RrC4072_p2 RrC5857_p1 RrC7631_p2 RrC3197_p1 RrC17816_p2 RrC2973_p3 RrC143_p6 RrC28999_p1 RrC2052_p2 RrC5194_p3 RrC13067_p1 RrC7555_p1 RrC190_p1 RrC2068_p3 RrC19435_p2 RrC3809_p3 RrC18255_p2 RrC2904_p1 RrC21327_p1 RrC3906_p3 RrC1750_p1
RrC5303_p2 RrC174_p4 RrC2866_p3 RrC4483_p4 RrC792_p8 RrC7146_p1 RrC654_p4 RrC11311_p1 RrC13554_p1 RrC721_p4 RrC5306_p2 RrC5317_p1 RrC9558_p1 RrC1020_p4 RrC7016_p1 RrC7884_p1 RrC25266_p1 RrC1089_p7 RrC5416_p1 RrC908_p6 RrC300_p7 RrC4195_p5 RrC648_p8 RrC971_p1 RrC377_p7
RrC1105_p2 RrC6259_p2 RrC4505_p2 RrC7336_p1 RrC8523_p2 RrC8564_p3 RrC62919_p1 RrC15544_p1 RrC4766_p4 RrC5721_p3 RrC11708_p2 RrC4812_p3 RrC1049_p1 RrC7783_p2 RrC763_p2 RrC1389_p3 RrC4958_p5 RrC8231_p1 RrC803_p4 RrC4764_p2 RrC4834_p2 RrC7977_p2 RrC1299_p4 RrC1135_p1 RrC1013_p6
RrC1887_p4 RrC6463_p4 RrC5885_p1 RrC538_p4 RrC2240_p3 RrC7127_p2 RrC2117_p2 RrC4651_p1 RrC18221_p1 RrC16086_p1 RrC2649_p2 RrC2560_p1 RrC4549_p3 RrC15458_p1 RrC4228_p1 RrC283_p8 RrC2115_p4 RrC4972_p1 RrC4562_p2 RrC18998_p1 RrC10125_p1 RrC798_p6 RrC16464_p1 RrC502_p5 RrC996_p2
RrC9365_p2 RrC6667_p3 RrC6799_p1 RrC111_p10 RrC1439_p1 RrC18090_p1 RrC19074_p1 RrC15551_p1 RrC7516_p1 RrC842_p10 RrC2592_p1 RrC943_p5 RrC7857_p1 RrC858_p2 RrC15776_p1 RrC16188_p2 RrC14358_p1 RrC1387_p4 RrC2140_p2 RrC2848_p3 RrC653_p4 RrC7781_p1 RrC3139_p2 RrC6425_p1 RrC14458_p1
RrC6518_p1 RrC2650_p4 RrC34053_p1 RrC3676_p2 RrC555_p7 RrC6610_p1 RrC26860_p1 RrC64_p2 RrC77_p11 RrC7976_p1 RrC1894_p1 RrC111_p1 RrC6129_p1 RrC1100_p3 RrC9233_p4 RrC1661_p3 RrC54374_p1 RrC7482_p1 RrC1152_p5 RrC7913_p1 RrC5811_p1 RrC171_p4 RrC6120_p3 RrC3809_p4 RrC20098_p1
RrC40_p10 RrC5148_p3 RrC2691_p1 RrC1733_p3 RrC1594_p3 RrC38676_p1 RrC15928_p1 RrC2296_p1 RrC21587_p1 RrC1852_p4 RrC16398_p2 RrC2266_p1 RrC8780_p1 RrC193_p2 RrC611_p6 RrC21781_p1 RrC19001_p1 RrC4917_p3 RrC6_p3 RrC5945_p2 RrC1037_p5 RrC69_p1 RrC1250_p1 RrC3356_p3 RrC5892_p3
RrC6823_p3 RrC21319_p1 RrC20069_p1 RrC1477_p1 RrC1078_p2 RrC6734_p2 RrC330_p2 RrC11482_p1 RrC4449_p1 RrC38805_p1 RrC5670_p3 RrC24347_p1 RrC31273_p1 RrC580_p2 RrC257_p1 RrC2218_p3 RrC17086_p1 RrC5424_p1 RrC447_p3 RrC1267_p1 RrC24_p4 RrC451_p4 RrC621_p2 RrC1252_p2 RrC2707_p1
RrC2083_p3 RrC35293_p1 RrC5859_p1 RrC27713_p1 RrC907_p3 RrC15281_p2 RrC602_p1 RrC4924_p5 RrC25561_p1 RrC16521_p1 RrC9910_p1 RrC142_p8 RrC15031_p2 RrC272_p2 RrC585_p4 RrC1605_p4 RrC1016_p4 RrC30642_p1 RrC11456_p1 RrC5009_p3 RrC4697_p2 RrC257_p10 RrC1026_p4 RrC8983_p2 RrC5633_p2
RrC8140_p1 RrC4968_p2 RrC12488_p1 RrC5135_p3 RrC3508_p2 RrC1953_p3 RrC14652_p1 RrC2467_p2 RrC378_p8 RrC12217_p2 RrC2137_p4 RrC8102_p1 RrC2118_p3 RrC9791_p2 RrC15245_p2 RrC2307_p1 RrC14200_p1 RrC8522_p2 RrC2073_p3 RrC1033_p1 RrC37349_p1 RrC283_p9 RrC6051_p4 RrC13547_p1 RrC2952_p1
RrC13664_p1 RrC1244_p3 RrC2651_p1 RrC1214_p1 RrC3603_p2 RrC5504_p2 RrC10803_p1 RrC12960_p1 RrC3646_p2 RrC4414_p1 RrC2144_p1 RrC18792_p1 RrC12480_p1 RrC2341_p3 RrC11117_p1 RrC6180_p4 RrC68_p1 RrC16578_p1 RrC1337_p5 RrC6722_p1 RrC15895_p2 RrC36415_p1 RrC1025_p3 RrC1950_p3 RrC14897_p2
RrC17240_p1 RrC14929_p1 RrC554_p7 RrC23803_p1 RrC13118_p1 RrC2060_p5 RrC1787_p5 RrC1930_p2 RrC645_p1 RrC847_p5 RrC1198_p6 RrC4236_p4 RrC7288_p2 RrC2196_p2 RrC7303_p1 RrC121_p4 RrC1778_p1 RrC1516_p5 RrC1666_p2 RrC1887_p1 RrC17922_p1 RrC4847_p2 RrC139_p4 RrC15340_p1 RrC14127_p2
RrC12761_p3 RrC6004_p1 RrC1412_p2 RrC2294_p1 RrC1966_p3 RrC628_p6 RrC8690_p1 RrC7312_p1 RrC3388_p1 RrC249_p6 RrC213_p9 RrC3416_p1 RrC2001_p5 RrC1046_p7 RrC2267_p4 RrC7317_p2 RrC23405_p1 RrC8323_p2 RrC929_p1 RrC1427_p1 RrC13205_p1 RrC341_p3 RrC27727_p1 RrC3703_p2 RrC14990_p2
RrC1717_p4 RrC563_p2 RrC1087_p3 RrC211_p6 RrC6928_p2 RrC4797_p1 RrC5128_p2 RrC3939_p1 RrC18953_p1 RrC5988_p3 RrC9188_p1 RrC14542_p1 RrC3540_p3 RrC16925_p1 RrC1749_p1 RrC357_p9 RrC11541_p2 RrC1476_p5 RrC1333_p5 RrC2199_p1 RrC1344_p4 RrC2378_p4 RrC7503_p1 RrC908_p5 RrC919_p1
RrC1933_p3 RrC15014_p2 RrC13064_p2 RrC19_p7 RrC13165_p2 RrC4030_p4 RrC16193_p2 RrC791_p3 RrC2393_p5 RrC209_p4 RrC2524_p1 RrC1635_p2 RrC5400_p3 RrC1758_p8 RrC7213_p1 RrC3180_p3 RrC9048_p1 RrC573_p4 RrC7996_p3 RrC1186_p2 RrC6734_p3 RrC804_p6 RrC10550_p1 RrC12540_p1 RrC7472_p2
RrC3846_p2 RrC43_p15 RrC1019_p3 RrC1083_p1 RrC158_p6 RrC25694_p1 RrC7510_p1 RrC4518_p1 RrC2896_p2 RrC6148_p2 RrC364_p3 RrC3859_p1 RrC801_p6 RrC10753_p1 RrC7798_p1 RrC9439_p1 RrC7189_p1 RrC6508_p4 RrC16758_p2 RrC4572_p3 RrC12690_p2 RrC10626_p2 RrC1_p21 RrC4109_p2 RrC5367_p3
RrC80_p14 RrC24090_p1 RrC5859_p2 RrC1071_p2 RrC6078_p1 RrC11510_p1 RrC802_p2 RrC15589_p1 RrC1326_p2 RrC5135_p2 RrC1061_p3 RrC27312_p1 RrC2063_p1 RrC40016_p1 RrC9711_p2 RrC1206_p2 RrC313_p12 RrC10390_p1 RrC8999_p1 RrC92_p4 RrC174_p6 RrC999_p2 RrC601_p5 RrC15309_p2 RrC5845_p1
RrC29018_p1 RrC630_p7 RrC17280_p1 RrC11580_p2 RrC1234_p1 RrC12045_p1 RrC948_p2 RrC27313_p1 RrC584_p10 RrC6244_p1 RrC7886_p1 RrC29972_p1 RrC13663_p1 RrC19054_p1 RrC2430_p2 RrC34301_p1 RrC546_p8 RrC543_p6 RrC1357_p2 RrC9085_p2 RrC31936_p1 RrC364_p4 RrC946_p3 RrC24749_p1 RrC574_p2
RrC1560_p2 RrC6494_p2 RrC6979_p1 RrC12335_p1 RrC3178_p2 RrC11388_p1 RrC9502_p1 RrC1415_p3 RrC13350_p1 RrC7717_p1 RrC2773_p3 RrC5350_p2 RrC876_p4 RrC12199_p2 RrC3093_p2 RrC202_p1 RrC2697_p3 RrC329_p2 RrC1117_p1 RrC223_p1 RrC616_p1 RrC1030_p1 RrC25533_p1 RrC5175_p3 RrC8378_p3
RrC9389_p1 RrC1698_p4 RrC4573_p1 RrC32558_p1 RrC1352_p2 RrC1815_p5 RrC21826_p1 RrC5744_p1 RrC6409_p3 RrC1633_p3 RrC7793_p1 RrC894_p3 RrC3096_p1 RrC14827_p2 RrC21645_p1 RrC16422_p2 RrC15786_p1 RrC5071_p1 RrC16114_p1 RrC51619_p1 RrC1534_p4 RrC9947_p2 RrC16884_p1 RrC11598_p1 RrC2630_p3
RrC14324_p2 RrC24707_p1 RrC4346_p3 RrC2504_p2 RrC6116_p1 RrC34307_p1 RrC7542_p1 RrC4939_p3 RrC24424_p1 RrC314_p10 RrC688_p1 RrC5590_p3 RrC3766_p2 RrC7288_p1 RrC6_p5 RrC4737_p4 RrC368_p2 RrC312_p4 RrC8805_p2 RrC1757_p5 RrC51575_p1 RrC8824_p2 RrC42588_p1 RrC15765_p2 RrC10528_p1
RrC2603_p3 RrC4981_p4 RrC9317_p1 RrC33983_p1 RrC63970_p1 RrC1475_p3 RrC328_p4 RrC1928_p1 RrC2975_p1 RrC14034_p1 RrC11186_p1 RrC6394_p1 RrC3834_p4 RrC2241_p4 RrC4344_p3 RrC14741_p2 RrC31159_p1 RrC299_p4 RrC1018_p2 RrC8905_p3 RrC5201_p1 RrC1620_p4 RrC25570_p1 RrC10720_p1 RrC4823_p1
RrC3540_p2 RrC3195_p1 RrC2220_p1 RrC2785_p1 RrC472_p6 RrC7046_p1 RrC522_p8 RrC13985_p1 RrC2249_p3 RrC1501_p4 RrC34245_p1 RrC17419_p1 RrC1791_p2 RrC613_p3 RrC8397_p2 RrC2306_p1 RrC4660_p2 RrC1539_p5 RrC740_p4 RrC16779_p1 RrC6856_p1 RrC10194_p2 RrC14273_p1 RrC5376_p3 RrC6092_p1
RrC10367_p1 RrC10240_p2 RrC360_p5 RrC8247_p3 RrC4189_p1 RrC45076_p1 RrC249_p2 RrC19606_p1 RrC1318_p3 RrC305_p6 RrC19853_p1 RrC251_p2 RrC5199_p2 RrC8129_p2 RrC54_p5 RrC2117_p6 RrC4022_p4 RrC4842_p2 RrC358_p5 RrC10838_p2 RrC14191_p2 RrC946_p1 RrC7996_p1 RrC3545_p3 RrC796_p4
RrC16491_p1 RrC736_p1 RrC5401_p3 RrC31098_p1 RrC1212_p5 RrC2100_p1 RrC7899_p1 RrC28167_p1 RrC177_p9 RrC8434_p2 RrC69_p5 RrC7921_p1 RrC7962_p1 RrC2146_p5 RrC4408_p2 RrC9368_p2 RrC9573_p1 RrC9588_p1 RrC7467_p2 RrC7812_p1 RrC49599_p1 RrC14_p15 RrC342_p7 RrC14960_p1 RrC4732_p1
RrC49_p6 RrC1476_p2 RrC525_p4 RrC2945_p3 RrC694_p2 RrC6626_p1 RrC24713_p1 RrC11415_p2 RrC16073_p1 RrC17150_p1 RrC13466_p3 RrC5372_p1 RrC24145_p1 RrC6187_p1 RrC10438_p2 RrC4097_p1 RrC1950_p2 RrC18791_p1 RrC2877_p1 RrC1768_p3 RrC1690_p3 RrC1026_p3 RrC6107_p3 RrC5022_p2 RrC2589_p2
RrC2190_p4 RrC2871_p2 RrC13667_p1 RrC2137_p3 RrC291_p3 RrC5783_p1 RrC106_p2 RrC15317_p1 RrC12102_p1 RrC7270_p2 RrC3114_p3 RrC6461_p3 RrC19684_p1 RrC1117_p4 RrC12312_p1 RrC5881_p2 RrC9552_p1 RrC28178_p1 RrC13851_p1 RrC12336_p2 RrC780_p6 RrC10244_p1 RrC6130_p2 RrC22380_p1 RrC16130_p1
RrC9201_p2 RrC41383_p1 RrC2944_p2 RrC1654_p3 RrC4618_p1 RrC5429_p2 RrC2024_p3 RrC2364_p2 RrC2413_p3 RrC4096_p3 RrC34824_p1 RrC38_p14 RrC1280_p5 RrC7567_p2 RrC188_p7 RrC1431_p3 RrC13035_p1 RrC499_p8 RrC768_p3 RrC3435_p2 RrC1804_p4 RrC147_p9 RrC39_p11 RrC3704_p3 RrC3988_p1
RrC7891_p1 RrC12661_p1 RrC1791_p3 RrC29517_p1 RrC37158_p1 RrC6051_p3 RrC380_p13 RrC18_p2 RrC124_p8 RrC7569_p4 RrC1420_p2 RrC689_p6 RrC6454_p3 RrC4835_p3 RrC18_p10 RrC9631_p1 RrC1168_p1 RrC738_p6 RrC13679_p1 RrC17714_p2 RrC1310_p6 RrC48_p9 RrC1214_p2 RrC365_p7 RrC2655_p2
RrC15450_p1 RrC6637_p1 RrC6189_p1 RrC2964_p2 RrC1150_p3 RrC6188_p1 RrC1370_p3 RrC40144_p1 RrC6602_p1 RrC9560_p4 RrC18180_p1 RrC4482_p1 RrC14656_p1 RrC6098_p2 RrC98_p8 RrC3162_p1 RrC3090_p2 RrC20849_p1 RrC8065_p2 RrC98_p13 RrC1184_p4 RrC826_p5 RrC60054_p1 RrC1128_p6 RrC5224_p3
RrC294_p1 RrC33340_p1 RrC9312_p1 RrC4090_p2 RrC1537_p1 RrC36_p2 RrC7661_p2 RrC12146_p2 RrC19931_p1 RrC391_p4 RrC15661_p1 RrC2713_p5 RrC183_p7 RrC3615_p1 RrC13149_p2 RrC4755_p1 RrC15312_p1 RrC286_p8 RrC576_p2 RrC6065_p2 RrC18428_p1 RrC5582_p1 RrC2298_p2 RrC5490_p1 RrC25365_p1
RrC755_p4 RrC10185_p2 RrC841_p4 RrC4549_p2 RrC29067_p1 RrC4654_p3 RrC23369_p1 RrC48_p2 RrC1097_p3 RrC522_p2 RrC14686_p1 RrC18922_p1 RrC10733_p1 RrC3065_p2 RrC418_p4 RrC29151_p1 RrC16446_p2 RrC52_p7 RrC1064_p3 RrC174_p8 RrC1668_p7 RrC10882_p1 RrC3902_p3 RrC4763_p1 RrC9145_p1
RrC2389_p1 RrC460_p4 RrC15555_p1 RrC2964_p3 RrC12742_p1 RrC9736_p1 RrC20729_p1 RrC6106_p2 RrC4267_p1 RrC1029_p2 RrC11947_p2 RrC2615_p1 RrC8150_p2 RrC4885_p3 RrC87_p13 RrC637_p3 RrC10420_p1 RrC296_p2 RrC4717_p2 RrC1302_p5 RrC2_p21 RrC6448_p1 RrC6872_p2 RrC8191_p2 RrC10654_p3
RrC29242_p1 RrC64_p3 RrC7531_p2 RrC18986_p1 RrC2593_p3 RrC19479_p1 RrC723_p1 RrC2871_p1 RrC4395_p5 RrC2717_p1 RrC3770_p1 RrC1731_p3 RrC7918_p1 RrC4039_p3 RrC87_p16 RrC1756_p2 RrC7556_p1 RrC307_p1 RrC32129_p1 RrC2580_p2 RrC11726_p1 RrC5917_p1 RrC1680_p4 RrC6712_p2 RrC8890_p2
RrC1351_p6 RrC9847_p1 RrC9682_p2 RrC7430_p1 RrC33142_p1 RrC4022_p2 RrC165_p4 RrC8307_p2 RrC1390_p2 RrC3475_p4 RrC2935_p3 RrC2786_p3 RrC1936_p3 RrC1467_p5 RrC6347_p1 RrC55_p4 RrC2397_p4 RrC397_p5 RrC836_p7 RrC34322_p1 RrC21973_p1 RrC4356_p1 RrC7814_p2 RrC2321_p5 RrC13766_p2
RrC2097_p2 RrC11574_p3 RrC12216_p1 RrC2036_p2 RrC13_p10 RrC647_p7 RrC6325_p3 RrC53544_p1 RrC20255_p1 RrC1388_p1 RrC1749_p2 RrC1865_p1 RrC34_p13 RrC11872_p1 RrC41404_p1 RrC164_p6 RrC2864_p2 RrC2520_p3 RrC1946_p5 RrC377_p9 RrC1443_p6 RrC3020_p2 RrC14970_p1 RrC6013_p2 RrC843_p6
RrC1406_p2 RrC4558_p3 RrC4279_p3 RrC797_p6 RrC8294_p1 RrC5642_p3 RrC35638_p1 RrC33619_p1 RrC19120_p1 RrC9365_p1 RrC26217_p1 RrC2075_p3 RrC11958_p1 RrC581_p2 RrC12803_p2 RrC2582_p2 RrC5154_p1 RrC17518_p2 RrC2041_p3 RrC14570_p1 RrC807_p1 RrC11_p9 RrC1837_p1 RrC5139_p1 RrC3376_p2
RrC881_p5 RrC919_p3 RrC7604_p1 RrC4065_p1 RrC19442_p1 RrC11700_p2 RrC1799_p1 RrC2181_p6 RrC1145_p2 RrC27111_p1 RrC25478_p1 RrC7981_p1 RrC6579_p2 RrC909_p1 RrC10305_p1 RrC4694_p1
